One subsystem of Gut microbiome atlas model msp_0102, a genome-scale metabolic model of unclassified Bacteroides (metagenomic species pangenome msp_0102): 3 reactions.
The model file names no subsystems; reactions are grouped by the subsystem or pathway that their identifiers have in BiGG, VMH, KEGG or MetaCyc, so a group may be only a fragment of its pathway.

reaction | equation | compartment | EC | gene rule | PMID
rxn07804 | 2 NADPH + 2 H+ + Trinitrotoluene -> H2O + 2 NADP + 4-Hydroxylamino-2,6-dinitrotoluene | cytosol | 1.-.-.- | - | -
rxn07807 | 2 NADH + 2 H+ + Trinitrotoluene -> H2O + 2 NAD + 4-Hydroxylamino-2,6-dinitrotoluene | cytosol | 1.-.-.- | - | -
rxn07832 | 2 NADH + 2 H+ + Trinitrotoluene <-> H2O + 2 NAD + 2-Hydroxylamino-4,6-dinitrotoluene | cytosol | 1.-.-.- | - | -

Subsystem: Nitrotoluene degradation